KBase model GCF_000015305.1: Cysteine and methionine metabolism
Organism: Mycolicibacterium vanbaalenii PYR-1
12 reactions and 15 genes.
The model file names no subsystems; reactions are grouped by the subsystem or pathway that their identifiers have in BiGG, VMH, KEGG or MetaCyc, so a group may be only a fragment of its pathway.

- Phosphate + 5-Methylthioadenosine ⇌ Adenine + methylthioribose-1-phosphate in the cytosol. S-methyl-5'-thioadenosine:phosphate S-methyl-5-thio-alpha-D-ribosyl-transferase (EC 2.4.2.28), encoded by MVAN_RS04450. KEGG R01402.
- Acetyl-CoA + L-Homoserine → CoA + O-Acetyl-L-homoserine in the cytosol. Acetyl-CoA:L-homoserine O-acetyltransferase (EC 2.3.1.31), encoded by MVAN_RS07820. KEGG R01776.
- H2S2O3 + O-Acetyl-L-homoserine + trdrd → Acetate + H+ + Sulfite + Homocysteine + trdox in the cytosol. O-acetyl-L-homoserine acetate-lyase (L-homocysteine forming), encoded by MVAN_RS03475 and MVAN_RS07825. KEGG R02026.
- Homocysteine + 5-Methyltetrahydrofolate ⇌ L-Methionine + Tetrahydrofolate in the cytosol. 5-Methyltetrahydrofolate:L-homocysteine S-methyltransferase (EC 2.1.1.13), encoded by MVAN_RS17445 and MVAN_RS29220. KEGG R00946.
- H2O + ATP + L-Methionine → Phosphate + PPi + S-Adenosyl-L-methionine + H+ in the cytosol. ATP:L-methionine S-adenosyltransferase (EC 2.5.1.6), encoded by MVAN_RS13410. KEGG R00177.
- H2O + L-Methionine + trdox ⇌ L-Methionine S-oxide + trdrd in the cytosol. L-methionine:oxidized-thioredoxin S-oxidoreductase (EC 1.8.4.13, 1.8.4.14), encoded by MVAN_RS28725. KEGG R02025.
- L-Glutamate + 4-methylthio 2-oxobutyrate ⇌ 2-Oxoglutarate + L-Methionine in the cytosol. 2-keto-4-methylthiobutyrate transamination (EC 2.6.1.5, 2.6.1.57), encoded by MVAN_RS25480. KEGG R07396.
- H2O + S-Adenosyl-homocysteine ⇌ Homocysteine + Adenosine in the cytosol. S-Adenosyl-L-homocysteine hydrolase (EC 3.3.1.1), encoded by MVAN_RS08785. KEGG R00192.
- H2S + O-Acetyl-L-homoserine → Acetate + Homocysteine in the cytosol. O-acetyl-L-homoserine:hydrogen sulfide S-(3-amino-3-carboxypropyl)transferase (EC 2.5.1.49, 4.2.99.10), encoded by MVAN_RS03475 and MVAN_RS07825. KEGG R01287.
- H2S + O-Acetyl-L-serine → Acetate + L-Cysteine in the cytosol. O3-acetyl-L-serine:hydrogen-sulfide 2-amino-2-carboxyethyltransferase (EC 2.5.1.47, 2.5.1.65), encoded by (MVAN_RS27365 and MVAN_RS29465) or MVAN_RS21525. KEGG R00897.
- H2O + L-Cysteine → NH3 + Pyruvate + H+ + H2S in the cytosol. L-Cysteine hydrogen-sulfide-lyase (deaminating; pyruvate-forming) (EC 4.1.99.1, 4.4.1.1, 4.4.1.28), encoded by MVAN_RS10745 and MVAN_RS23460. KEGG R00782.
- H2S + O-Succinyl-L-homoserine → Succinate + Homocysteine in the cytosol. O4-succinyl-L-homoserine:hydrogen sulfide S-(3-amino-3-carboxypropyl)transferase (EC 2.5.1.-, 2.5.1.48), encoded by MVAN_RS03475 and MVAN_RS07825. KEGG R01288.

Genes: MVAN_RS27365, MVAN_RS29465, MVAN_RS21525, MVAN_RS04450, MVAN_RS03475, MVAN_RS07825, MVAN_RS10745, MVAN_RS23460, MVAN_RS13410, MVAN_RS28725, MVAN_RS07820, MVAN_RS25480, MVAN_RS17445, MVAN_RS29220, MVAN_RS08785